# Protein biosynthesis > organelle machinery > plastidial ribosome > large ribosomal subunit proteome > component psRPL28

Organism: Glycine max
Source: MapMan bin assignment (PLAZA 5.0)

Genes assigned to this bin (1):
- LOC100804320 (50S ribosomal protein L28, chloroplastic-like)

Identifier: 17.7.2.1.24
Parent bin: Protein biosynthesis > organelle machinery > plastidial ribosome > large ribosomal subunit proteome
